# Pyrimidine metabolism - Tannerella serpentiformis
KEGG pathway toh00240
Organism: Tannerella serpentiformis (Prokaryotes > Bacteria > Bacteroidota > Tannerella)
Genes are placed on KEGG's reference pathway by orthology. The organism may not use every step.
Only part of this genome's gene assignments is listed here.
Class: Metabolism > Nucleotide metabolism

De novo pyrimidine biosynthesis, glutamine (+ PRPP) => UMP (module M00051, partly present):
(1) L-Glutamine => Carbamoyl phosphate. Reaction R00575.
(2) Carbamoyl phosphate => N-Carbamoyl-L-aspartate. Reaction R01397.
(3) N-Carbamoyl-L-aspartate <=> (S)-Dihydroorotate. (S)-Dihydroorotate + H2O <=> N-Carbamoyl-L-aspartate (R01993, EC 3.5.2.3). Catalysed by dihydroorotase: BCB71_04260.
(4) (S)-Dihydroorotate <=> Orotate. (S)-Dihydroorotate + Fumarate <=> Orotate + Succinate (R01867, EC 1.3.98.1). Catalysed by dihydroorotate dehydrogenase (fumarate): BCB71_09795. Alternatively: (S)-Dihydroorotate + NAD+ <=> Orotate + H+ + NADH (R01869, EC 1.3.1.14). Catalysed by dihydroorotate dehydrogenase electron transfer subunit: BCB71_08155.
(5) Orotate + 5-Phospho-alpha-D-ribose 1-diphosphate <=> Orotidine 5'-phosphate. Orotidine 5'-phosphate + Diphosphate <=> Orotate + 5-Phospho-alpha-D-ribose 1-diphosphate (R01870, EC 2.4.2.10). Catalysed by orotate phosphoribosyltransferase: BCB71_03185.
(6) Orotidine 5'-phosphate => UMP. Orotidine 5'-phosphate <=> UMP + CO2 (R00965, EC 4.1.1.23). Catalysed by orotidine-5'-phosphate decarboxylase: pyrF (BCB71_10695).

Further reactions:
  Uracil => UMP. UMP + Diphosphate <=> Uracil + 5-Phospho-alpha-D-ribose 1-diphosphate (R00966, EC 2.4.2.9). Catalysed by uracil phosphoribosyltransferase: BCB71_09210.
  UMP => Uridine. UMP + H2O <=> Uridine + Orthophosphate (R00963, EC 3.1.3.5). Catalysed by 5'-nucleotidase / UDP-sugar diphosphatase: BCB71_00515, BCB71_11245.
  dUMP => Deoxyuridine. dUMP + H2O <=> Deoxyuridine + Orthophosphate (R02102, EC 3.1.3.5). Catalysed by 5'-nucleotidase / UDP-sugar diphosphatase: BCB71_00515, BCB71_11245.
  dTMP => Thymidine. dTMP + H2O <=> Thymidine + Orthophosphate (R01569, EC 3.1.3.5). Catalysed by 5'-nucleotidase / UDP-sugar diphosphatase: BCB71_00515, BCB71_11245.
  dTTP => dTMP. dTTP + H2O <=> dTMP + Diphosphate (R11323, EC 3.6.1.-). Catalysed by nucleoside triphosphate pyrophosphatase: maf (BCB71_01250).
  UTP => UMP. UTP + H2O <=> UMP + Diphosphate (R00662, EC 3.6.1.-). Catalysed by nucleoside triphosphate pyrophosphatase: maf.
  CTP => CMP. CTP + H2O <=> CMP + Diphosphate (R00515, EC 3.6.1.-). Catalysed by nucleoside triphosphate pyrophosphatase: maf.
  CMP => Cytidine. CMP + H2O <=> Cytidine + Orthophosphate (R00511, EC 3.1.3.5). Catalysed by 5'-nucleotidase / UDP-sugar diphosphatase: BCB71_00515, BCB71_11245.
  dCMP => Deoxycytidine. dCMP + H2O <=> Deoxycytidine + Orthophosphate (R01664, EC 3.1.3.5). Catalysed by 5'-nucleotidase / UDP-sugar diphosphatase: BCB71_00515, BCB71_11245.
